Pathway: Hippo signaling pathway - fly - Amyelois transitella (navel orangeworm)
KEGG pathway atra04391
Organism: Amyelois transitella (navel orangeworm) (Eukaryotes > Animals > Insects > Lepidoptera)
The steps and any description are KEGG's general ones. This genome's genes are matched to them by orthology.
Only part of this genome's gene assignments is listed here.
Class: Environmental Information Processing > Signal transduction

## Interactions and regulation (reference wiring, genes placed by orthology)
- Key: -> activation, -| inhibition, => induced expression, =| repressed expression, --- binding, -+- dissociation, ..> indirect effect, -/- lost interaction, ... state change.
- fj -| ds
- ds --- ft
- ft -| dachs (indirect effect)
- ft -> ex
- dachs -| wts
- wts -| yki (phosphorylation)
- ex --- Mer
- ex -> hpo
- Mer --- kibra
- Mer -> sav
- kibra -> sav
- hpo -> wts; mats (phosphorylation)
- ed --- ed
- ed --- 106141897 [ACTB_G1]
- 106141897 [ACTB_G1] -| wts (indirect effect)
- dco -> ft (phosphorylation)
- lft -> ft
- l(2)gl -| aPKC
- wgn -> bsk (indirect effect)
- bsk -| wts (indirect effect)
- Gug --- ft
- app -> dachs (indirect effect)
- fj -> ft
- the complex of yki + scalloped => Cyce; Myc; ex; kibra; fj; crb; dally; wg; vn
- crb --- crb
- crb -> ex
- jub -| sav; wts
- l(2)gl -| yki (indirect effect)
- the complex of hth + yki => Myc

## Genes
- dally (106139277): dally [K02306]
- wg (106143077): wingless-type MMTV integration site family, member 1 [K03209]
- Pp2A-29B (106130785): serine/threonine-protein phosphatase 2A regulatory subunit A [K03456]
- baz (106139075): partitioning defective protein 3 [K04237]
- tws (106133036): serine/threonine-protein phosphatase 2A regulatory subunit B [K04354]
- Myc (106139930): Myc proto-oncogene protein [K04377]
- mts (106143417): serine/threonine-protein phosphatase 2A catalytic subunit [K04382; EC 3.1.3.16]
- hpo (106133379): serine/threonine kinase 3 [K04412]
- bsk (106134651): mitogen-activated protein kinase 8/9/10 (c-Jun N-terminal kinase) [K04440; EC 2.7.11.24]
- Mad (106132403): mothers against decapentaplegic homolog 1 [K04676]
- Gug (106137894): arginine-glutamic acid dipeptide repeats protein [K05628]
- 106141897: actin, cytoplasmic A3a [K05692]
- aPKC (106143412): atypical protein kinase C iota type [K06069; EC 2.7.11.13]
- sdt (106136321): MAGUK p55 subfamily member 5 [K06091]
- par-6 (106135827): partitioning defective protein 6 [K06093]
- l(2)gl (106142486): lethal(2) giant larvae protein [K06094]
- Cyce (106136104): G1/S-specific cyclin-E1 [K06626]
- 14-3-3epsilon (106133252): 14-3-3 protein epsilon [K06630]
- mats (106134819): MOB kinase activator 1 [K06685]
- wts (106133109): serine/threonine-protein kinase LATS1/2 [K08791; EC 2.7.11.1]
- dco (106142539): casein kinase 1, epsilon [K08960; EC 2.7.11.1]
- scalloped (106131324): transcriptional enhancer factor [K09448]
- scrib (106137664): protein scribble [K16175]
- 14-3-3zeta (106138174): 14-3-3 protein beta/theta/zeta [K16197]
- ds (106132258): protocadherin-16/23 [K16507]
- ft (106141558): protocadherin Fat 4 [K16669]
- hth (106137864): homeobox protein homothorax [K16672]
- lft (106129799): LIX1-like protein [K16673]
- fj (106142087): four-jointed box protein 1 [K16674]
- app (106140793): palmitoyltransferase ZDHHC14/18 [K16675; EC 2.3.1.225]
- dachs (106133269): dachs [K16677]
- wgn (106131149): wengen [K16679]
- ed (106129148): echinoid [K16680]
- crb (106132935): protein crumbs [K16681]
- jub (106129061): LIM domain-containing protein [K16682]
- ex (106129187): protein expanded [K16683]
- Mer (106129956): merlin [K16684]
- kibra (106136642): protein KIBRA [K16685]
- sav (106130602): scaffold protein salvador [K16686]
- yki (106137811): transcriptional coactivator YAP1 [K16687]
- vn (106143576): protein vein [K16690]
- Dlg5 (106137783): discs large protein 5 [K24050]
